AGORA2 Klebsiella oxytoca CAV1099: Pyrimidine synthesis
Organism: Klebsiella oxytoca CAV1099
23 reactions and 20 genes.
Reactions are grouped by the subsystem they have in other AGORA2 strains.

reaction | equation | compartment | EC | gene rule | PMID
CBPS: Carbamoyl-Phosphate Synthase (Glutamine-Hydrolysing) | 2 ATP + L-glutamine + H2O + Bicarbonate → 2 ADP + Carbamoyl phosphate + L-glutamate + 2 H+ + phosphate | cytoplasm | 6.3.5.5 | Klebsiella_oxytoca_CAV1099__.RAST.CDS.2644 and Klebsiella_oxytoca_CAV1099__.RAST.CDS.2645 | -
ASPCT: aspartate carbamoyltransferase | L-aspartate + Carbamoyl phosphate → N-Carbamoyl-L-aspartate + H+ + phosphate | cytoplasm | 2.1.3.2 | Klebsiella_oxytoca_CAV1099__.RAST.CDS.2936 or Klebsiella_oxytoca_CAV1099__.RAST.CDS.2937 | -
DHORTS: Dihydroorotase | (S)-dihydroorotate + H2O ⇌ N-Carbamoyl-L-aspartate + H+ | cytoplasm | 3.5.2.3 | Klebsiella_oxytoca_CAV1099__.RAST.CDS.1263 | -
CTPS2: CTP Synthase (Glutamine) | ATP + L-glutamine + H2O + UTP → ADP + CTP + L-glutamate + 2 H+ + phosphate | cytoplasm | 6.3.4.2 | Klebsiella_oxytoca_CAV1099__.RAST.CDS.4729 or Klebsiella_oxytoca_CAV1099__.RAST.CDS.1121 | -
DHORD2: dihydoorotic acid dehydrogenase (quinone8) | (S)-dihydroorotate + Ubiquinone-8 → Orotate + Ubiquinol-8 | cytoplasm | 1.3.5.2 | Klebsiella_oxytoca_CAV1099__.RAST.CDS.1454 | -
OROTPT: Orotidine-5-phosphate pyrophosphate phosphoribosyltransferase | Orotate + 5-Phospho-alpha-D-ribose 1-diphosphate → Orotidine 5-phosphate + Diphosphate | cytoplasm | 2.4.2.10 | Klebsiella_oxytoca_CAV1099__.RAST.CDS.3666 | -
OMPDC: Orotidine-5-Phosphate Decarboxylase | H+ + Orotidine 5-phosphate → CO2 + UMP | cytoplasm | 4.1.1.23 | Klebsiella_oxytoca_CAV1099__.RAST.CDS.1015 | -
DHORD5: dihydroorotic acid (menaquinone-8) | (S)-dihydroorotate + Menaquinone 8 → Menaquinol 8 + Orotate | cytoplasm | 1.3.5.2 | Klebsiella_oxytoca_CAV1099__.RAST.CDS.1454 | -
URIK1: Uridine Kinase (ATP:Uridine) | ATP + Uridine → ADP + H+ + UMP | cytoplasm | 2.7.1.213, 2.7.1.48 | Klebsiella_oxytoca_CAV1099__.RAST.CDS.5571 | -
URIK10: cytidine kinase (dCTP:Cytidine) | Cytidine + dCTP → CMP + dCDP + H+ | cytoplasm | 2.7.1.48 | Klebsiella_oxytoca_CAV1099__.RAST.CDS.5571 | -
URIK11: cytidine kinase (dUTP:Cytidine) | Cytidine + dUTP → CMP + dUDP + H+ | cytoplasm | 2.7.1.48 | Klebsiella_oxytoca_CAV1099__.RAST.CDS.5571 | -
URIK12: cytidine kinase (dATP:Cytidine) | Cytidine + dATP → CMP + dADP + H+ | cytoplasm | 2.7.1.48 | Klebsiella_oxytoca_CAV1099__.RAST.CDS.5571 | -
URIK13: cytidine kinase (dGTP:Cytidine) | Cytidine + dGTP → CMP + dGDP + H+ | cytoplasm | 2.7.1.48 | Klebsiella_oxytoca_CAV1099__.RAST.CDS.5571 | -
URIK14: cytidine kinase (dTTP:Cytidine) | Cytidine + dTTP → CMP + dTDP + H+ | cytoplasm | 2.7.1.48 | Klebsiella_oxytoca_CAV1099__.RAST.CDS.5571 | -
URIK2: uridine kinase (GTP:Uridine) | GTP + Uridine → GDP + H+ + UMP | cytoplasm | 2.7.1.48 | Klebsiella_oxytoca_CAV1099__.RAST.CDS.5571 | -
URIK3: uridine kinase (ITP:Uridine) | ITP(3-) + Uridine → H+ + IDP(3-) + UMP | cytoplasm | 2.7.1.48 | Klebsiella_oxytoca_CAV1099__.RAST.CDS.5571 | -
URIK4: uridine kinase (UTP:Uridine) | Uridine + UTP → H+ + UDP + UMP | cytoplasm | 2.7.1.48 | Klebsiella_oxytoca_CAV1099__.RAST.CDS.5571 | -
URIK5: uridine kinase (dCTP:Uridine) | dCTP + Uridine → dCDP + H+ + UMP | cytoplasm | 2.7.1.48 | Klebsiella_oxytoca_CAV1099__.RAST.CDS.5571 | -
URIK6: uridine kinase (dUTP:Uridine) | dUTP + Uridine → dUDP + H+ + UMP | cytoplasm | 2.7.1.48 | Klebsiella_oxytoca_CAV1099__.RAST.CDS.5571 | -
URIK7: uridine kinase (dATP:Uridine) | dATP + Uridine → dADP + H+ + UMP | cytoplasm | 2.7.1.48 | Klebsiella_oxytoca_CAV1099__.RAST.CDS.5571 | -
URIK8: uridine kinase (dGTP:Uridine) | dGTP + Uridine → dGDP + H+ + UMP | cytoplasm | 2.7.1.48 | Klebsiella_oxytoca_CAV1099__.RAST.CDS.5571 | -
URIK9: uridine kinase (dTTP:Uridine) | dTTP + Uridine → dTDP + H+ + UMP | cytoplasm | 2.7.1.48 | Klebsiella_oxytoca_CAV1099__.RAST.CDS.5571 | -
YUMPS: yUMP synthetase | alpha-D-Ribose 5-phosphate + uracil ⇌ H2O + Pseudouridine 5-phosphate | cytoplasm | 4.2.1.70 | (Klebsiella_oxytoca_CAV1099__.RAST.CDS.5251 and Klebsiella_oxytoca_CAV1099__.RAST.CDS.4110) or (Klebsiella_oxytoca_CAV1099__.RAST.CDS.1252 and Klebsiella_oxytoca_CAV1099__.RAST.CDS.1033 and (Klebsiella_oxytoca_CAV1099__.RAST.CDS.6053 or Klebsiella_oxytoca_CAV1099__.RAST.CDS.2624) and Klebsiella_oxytoca_CAV1099__.RAST.CDS.5435 and Klebsiella_oxytoca_CAV1099__.RAST.CDS.4979 and Klebsiella_oxytoca_CAV1099__.RAST.CDS.1183) | -

Genes: Klebsiella_oxytoca_CAV1099__.RAST.CDS.2936, Klebsiella_oxytoca_CAV1099__.RAST.CDS.2937, Klebsiella_oxytoca_CAV1099__.RAST.CDS.2644, Klebsiella_oxytoca_CAV1099__.RAST.CDS.2645, Klebsiella_oxytoca_CAV1099__.RAST.CDS.4729, Klebsiella_oxytoca_CAV1099__.RAST.CDS.1121, Klebsiella_oxytoca_CAV1099__.RAST.CDS.1454, Klebsiella_oxytoca_CAV1099__.RAST.CDS.1263, Klebsiella_oxytoca_CAV1099__.RAST.CDS.1015, Klebsiella_oxytoca_CAV1099__.RAST.CDS.3666, Klebsiella_oxytoca_CAV1099__.RAST.CDS.5571, Klebsiella_oxytoca_CAV1099__.RAST.CDS.5251, Klebsiella_oxytoca_CAV1099__.RAST.CDS.4110, Klebsiella_oxytoca_CAV1099__.RAST.CDS.1252, Klebsiella_oxytoca_CAV1099__.RAST.CDS.1033, Klebsiella_oxytoca_CAV1099__.RAST.CDS.6053, Klebsiella_oxytoca_CAV1099__.RAST.CDS.2624, Klebsiella_oxytoca_CAV1099__.RAST.CDS.5435, Klebsiella_oxytoca_CAV1099__.RAST.CDS.4979, Klebsiella_oxytoca_CAV1099__.RAST.CDS.1183